Pathway: Base excision repair - Basilea psittacipulmonis
KEGG pathway bpsi03410
Organism: Basilea psittacipulmonis (Prokaryotes > Bacteria > Betaproteobacteria > Basilea)
The steps and any description are KEGG's general ones. This genome's genes are matched to them by orthology.
Class: Genetic Information Processing > Replication and repair

Genes:
IX83_01415: endonuclease III [K10773; EC 3.2.2.-, 4.2.99.18]
IX83_03530: uracil-DNA glycosylase [K03648; EC 3.2.2.27]
IX83_07960: hypothetical protein [K03575; EC 3.2.2.31]
IX83_05580: hypothetical protein [K01247; EC 3.2.2.21]
IX83_07655: hypothetical protein [K21929; EC 3.2.2.27]
IX83_00810: exodeoxyribonuclease III [K01142; EC 3.1.11.2]
IX83_05490: exodeoxyribonuclease III [K01142; EC 3.1.11.2]
IX83_06070: DNA polymerase I [K02335; EC 2.7.7.7]
IX83_03830: single-stranded DNA exonuclease [K07462; EC 3.1.-.-]
ligA (IX83_06380): NAD-dependent DNA ligase LigA [K01972; EC 6.5.1.2]
